Receptor: A0A3L6DU88
Organism: Zea mays

Ligands in cell-cell communication lists:
- B6U4D1: listed by PlantPhoneDB; from orthologs